L-threonine biosynthesis in Erythranthe guttata

Class: Amino-acid biosynthesis. Proteins placed by automatic annotation (unreviewed entries).

Sub-pathway: L-threonine from L-aspartate
Step 1 of 5: aspartate kinase (EC 2.7.2.4). Genes: MIMGU_mgv1a005583mg (A0A022QMI5), MIMGU_mgv1a003795mg (A0A022R4A7)
  L-aspartate + ATP = 4-phospho-L-aspartate + ADP [RHEA:23776]
Step 1 of 5: aspartate kinase (EC 2.7.2.4); homoserine dehydrogenase (EC 1.1.1.3). Genes: MIMGU_mgv1a001250mg (A0A022Q651)
  L-aspartate + ATP = 4-phospho-L-aspartate + ADP [RHEA:23776]
  L-homoserine + NADP(+) = L-aspartate 4-semialdehyde + NADPH + H(+) [RHEA:15761]
Step 2 of 5: aspartate-semialdehyde dehydrogenase (EC 1.2.1.11). Genes: MIMGU_mgv1a009387mg (A0A022QN58)
  L-aspartate 4-semialdehyde + phosphate + NADP(+) = 4-phospho-L-aspartate + NADPH + H(+) [RHEA:24284]
Step 3 of 5: homoserine dehydrogenase (EC 1.1.1.3). Genes: MIMGU_mgv1a008271mg (A0A022R698)
  L-homoserine + NADP(+) = L-aspartate 4-semialdehyde + NADPH + H(+) [RHEA:15761]
Step 4 of 5: homoserine kinase (EC 2.7.1.39). Genes: MIMGU_mgv1a008171mg (A0A022R103), A0A097PK93
  L-homoserine + ATP = O-phospho-L-homoserine + ADP + H(+) [RHEA:13985]
Step 5 of 5: threonine synthase (EC 4.2.3.1). Genes: MIMGU_mgv1a004632mg (A0A022Q2G4), MIMGU_mgv1a004910mg (A0A022QM53)
  O-phospho-L-homoserine + H2O = L-threonine + phosphate [RHEA:10840]
